# Thiamine metabolism - Roseovarius phycicola
KEGG pathway rphc00730
Organism: Roseovarius phycicola (Prokaryotes > Bacteria > Alphaproteobacteria > Roseovarius)
Genes are placed on KEGG's reference pathway by orthology. The organism may not use every step.
Only part of this genome's gene assignments is listed here.
Class: Metabolism > Metabolism of cofactors and vitamins

Reactions
  4-Amino-5-hydroxymethyl-2-methylpyrimidine diphosphate + 2-(2-Carboxy-4-methylthiazol-5-yl)ethyl phosphate => Thiamin monophosphate. 4-Amino-5-hydroxymethyl-2-methylpyrimidine diphosphate + 2-(2-Carboxy-4-methylthiazol-5-yl)ethyl phosphate <=> Thiamin monophosphate + Diphosphate + CO2 (R10712, EC 2.5.1.3). Catalysed by thiamine-phosphate pyrophosphorylase: RZ517_09785.
  Glycine => Iminoglycine. Glycine + Oxygen <=> Iminoglycine + Hydrogen peroxide (R07463, EC 1.4.3.19). Catalysed by glycine oxidase: RZ517_17190.
  Thiamine => Thiamin diphosphate. ATP + Thiamine <=> AMP + Thiamin diphosphate (R00619, EC 2.7.6.2). Catalysed by thiamine pyrophosphokinase: RZ517_01510.
  4-Amino-5-hydroxymethyl-2-methylpyrimidine diphosphate + 4-Methyl-5-(2-phosphooxyethyl)thiazole => Thiamin monophosphate. 4-Amino-5-hydroxymethyl-2-methylpyrimidine diphosphate + 4-Methyl-5-(2-phosphooxyethyl)thiazole <=> Diphosphate + Thiamin monophosphate (R03223, EC 2.5.1.3). Catalysed by thiamine-phosphate pyrophosphorylase: RZ517_09785.
  Thiamin diphosphate => Thiamin triphosphate. Thiamin diphosphate + ADP <=> Thiamin triphosphate + AMP (R11319, EC 2.7.4.3). Catalysed by adenylate kinase: RZ517_15545.
  D-Glyceraldehyde 3-phosphate + Pyruvate => 1-Deoxy-D-xylulose 5-phosphate. Pyruvate + D-Glyceraldehyde 3-phosphate <=> 1-Deoxy-D-xylulose 5-phosphate + CO2 (R05636, EC 2.2.1.7). Catalysed by 1-deoxy-D-xylulose-5-phosphate synthase: dxs (RZ517_10195), dxs (RZ517_13630).
  [Enzyme]-cysteine + L-Cysteine => [Enzyme]-S-sulfanylcysteine. [Enzyme]-cysteine + L-Cysteine <=> [Enzyme]-S-sulfanylcysteine + L-Alanine (R07460, EC 2.8.1.7). Catalysed by cysteine desulfurase: RZ517_10550.
